MapMan bin: Redox homeostasis > glutathione-based redox regulation > glutathione biosynthesis
Species: Spirodela polyrhiza
Database: MapMan bin assignment (MapMan store resource 545)
Identifier: 10.3.1
Parent bin: Redox homeostasis > glutathione-based redox regulation
Child terms with annotated genes: Redox homeostasis > glutathione-based redox regulation > glutathione biosynthesis > gamma-glutamyl:cysteine ligase (1); Redox homeostasis > glutathione-based redox regulation > glutathione biosynthesis > glutathione synthetase (GS) (1)

Redox homeostasis > glutathione-based redox regulation > glutathione biosynthesis > gamma-glutamyl:cysteine ligase (1):
spipo1g0032000

Redox homeostasis > glutathione-based redox regulation > glutathione biosynthesis > glutathione synthetase (GS) (1):
spipo6g0035900
